Organism: Swaminathania salitolerans. Proteins placed by automatic annotation (unreviewed entries).

Other members. Genes: efp (SSA02_24760, A0A511BU68)

Pathway: polypeptide chain elongation (protein biosynthesis) in Swaminathania salitolerans.
